Fatty acid degradation - Nonomuraea fuscirosea
KEGG pathway nfs00071
Organism: Nonomuraea fuscirosea (Prokaryotes > Bacteria > Actinomycetota > Nonomuraea)
Derived from the reference map by orthology, which does not show that the pathway is active here.
Class: Metabolism > Lipid metabolism

beta-Oxidation (module M00087, partly present):
(1) Palmitoyl-CoA => trans-Hexadec-2-enoyl-CoA. Palmitoyl-CoA + FAD <=> trans-Hexadec-2-enoyl-CoA + FADH2 (R01279, EC 1.3.8.7, 1.3.8.8). Catalysed by acyl-CoA dehydrogenase: OIE67_01945, OIE67_05165, OIE67_23730, OIE67_38610; long-chain-acyl-CoA dehydrogenase: OIE67_42490.
(2) trans-Hexadec-2-enoyl-CoA <=> (S)-3-Hydroxyhexadecanoyl-CoA. (S)-3-Hydroxyhexadecanoyl-CoA <=> trans-Hexadec-2-enoyl-CoA + H2O (R04738, EC 4.2.1.17). Catalysed by enoyl-CoA hydratase: OIE67_00810, OIE67_55265.
(3) (S)-3-Hydroxyhexadecanoyl-CoA <=> 3-Oxopalmitoyl-CoA. Reaction R04737. No gene is listed for this step.
(4) 3-Oxopalmitoyl-CoA <=> Tetradecanoyl-CoA + Acetyl-CoA. Tetradecanoyl-CoA + Acetyl-CoA <=> CoA + 3-Oxopalmitoyl-CoA (R03991, EC 2.3.1.16). Catalysed by acetyl-CoA acyltransferase: OIE67_00540, OIE67_07760, OIE67_25990, OIE67_36035, OIE67_42460.
(5) Tetradecanoyl-CoA => trans-Tetradec-2-enoyl-CoA. Tetradecanoyl-CoA + FAD <=> trans-Tetradec-2-enoyl-CoA + FADH2 (R03990, EC 1.3.8.7, 1.3.8.8). Catalysed by acyl-CoA dehydrogenase: OIE67_01945, OIE67_05165, OIE67_23730, OIE67_38610; long-chain-acyl-CoA dehydrogenase: OIE67_42490.
(6) trans-Tetradec-2-enoyl-CoA <=> (S)-3-Hydroxytetradecanoyl-CoA. (S)-3-Hydroxytetradecanoyl-CoA <=> trans-Tetradec-2-enoyl-CoA + H2O (R04740, EC 4.2.1.17). Catalysed by enoyl-CoA hydratase: OIE67_00810, OIE67_55265.
(7) (S)-3-Hydroxytetradecanoyl-CoA <=> 3-Oxotetradecanoyl-CoA. Reaction R04739. No gene is listed for this step.
(8) 3-Oxotetradecanoyl-CoA <=> Lauroyl-CoA + Acetyl-CoA. Lauroyl-CoA + Acetyl-CoA <=> CoA + 3-Oxotetradecanoyl-CoA (R03858, EC 2.3.1.16). Catalysed by acetyl-CoA acyltransferase: OIE67_00540, OIE67_07760, OIE67_25990, OIE67_36035, OIE67_42460.
(9) Lauroyl-CoA => 2-trans-Dodecenoyl-CoA. Lauroyl-CoA + FAD <=> 2-trans-Dodecenoyl-CoA + FADH2 (R03857, EC 1.3.8.7, 1.3.8.8). Catalysed by acyl-CoA dehydrogenase: OIE67_01945, OIE67_05165, OIE67_23730, OIE67_38610; long-chain-acyl-CoA dehydrogenase: OIE67_42490.
(10) 2-trans-Dodecenoyl-CoA <=> (S)-3-Hydroxydodecanoyl-CoA. (S)-3-Hydroxydodecanoyl-CoA <=> 2-trans-Dodecenoyl-CoA + H2O (R04170, EC 4.2.1.17). Catalysed by enoyl-CoA hydratase: OIE67_00810, OIE67_55265.
(11) (S)-3-Hydroxydodecanoyl-CoA <=> 3-Oxododecanoyl-CoA. Reaction R04741. No gene is listed for this step.
(12) 3-Oxododecanoyl-CoA <=> Decanoyl-CoA + Acetyl-CoA. Decanoyl-CoA + Acetyl-CoA <=> CoA + 3-Oxododecanoyl-CoA (R04742, EC 2.3.1.16). Catalysed by acetyl-CoA acyltransferase: OIE67_00540, OIE67_07760, OIE67_25990, OIE67_36035, OIE67_42460.
(13) Decanoyl-CoA => trans-Dec-2-enoyl-CoA. Decanoyl-CoA + FAD <=> trans-Dec-2-enoyl-CoA + FADH2 (R04754, EC 1.3.8.7, 1.3.8.8). Catalysed by acyl-CoA dehydrogenase: OIE67_01945, OIE67_05165, OIE67_23730, OIE67_38610; long-chain-acyl-CoA dehydrogenase: OIE67_42490.
(14) trans-Dec-2-enoyl-CoA <=> (S)-Hydroxydecanoyl-CoA. (S)-Hydroxydecanoyl-CoA <=> trans-Dec-2-enoyl-CoA + H2O (R04744, EC 4.2.1.17). Catalysed by enoyl-CoA hydratase: OIE67_00810, OIE67_55265.
(15) (S)-Hydroxydecanoyl-CoA <=> 3-Oxodecanoyl-CoA. Reaction R04743. No gene is listed for this step.
(16) 3-Oxodecanoyl-CoA <=> Octanoyl-CoA + Acetyl-CoA. Octanoyl-CoA + Acetyl-CoA <=> CoA + 3-Oxodecanoyl-CoA (R03778, EC 2.3.1.16). Catalysed by acetyl-CoA acyltransferase: OIE67_00540, OIE67_07760, OIE67_25990, OIE67_36035, OIE67_42460.
(17) Octanoyl-CoA => trans-Oct-2-enoyl-CoA. Octanoyl-CoA + FAD <=> trans-Oct-2-enoyl-CoA + FADH2 (R03777, EC 1.3.8.7, 1.3.8.8). Catalysed by acyl-CoA dehydrogenase: OIE67_01945, OIE67_05165, OIE67_23730, OIE67_38610; long-chain-acyl-CoA dehydrogenase: OIE67_42490.
(18) trans-Oct-2-enoyl-CoA <=> (S)-3-Hydroxyoctanoyl-CoA. (S)-3-Hydroxyoctanoyl-CoA <=> trans-Oct-2-enoyl-CoA + H2O (R04746, EC 4.2.1.17). Catalysed by enoyl-CoA hydratase: OIE67_00810, OIE67_55265.
(19) (S)-3-Hydroxyoctanoyl-CoA <=> 3-Oxooctanoyl-CoA. Reaction R04745. No gene is listed for this step.
(20) 3-Oxooctanoyl-CoA <=> Hexanoyl-CoA + Acetyl-CoA. Hexanoyl-CoA + Acetyl-CoA <=> CoA + 3-Oxooctanoyl-CoA (R04747, EC 2.3.1.16). Catalysed by acetyl-CoA acyltransferase: OIE67_00540, OIE67_07760, OIE67_25990, OIE67_36035, OIE67_42460.
(21) Hexanoyl-CoA => trans-Hex-2-enoyl-CoA. Hexanoyl-CoA + FAD <=> trans-Hex-2-enoyl-CoA + FADH2 (R04751, EC 1.3.8.7, 1.3.8.8). Catalysed by acyl-CoA dehydrogenase: OIE67_01945, OIE67_05165, OIE67_23730, OIE67_38610; long-chain-acyl-CoA dehydrogenase: OIE67_42490.
(22) trans-Hex-2-enoyl-CoA <=> (S)-Hydroxyhexanoyl-CoA. (S)-Hydroxyhexanoyl-CoA <=> trans-Hex-2-enoyl-CoA + H2O (R04749, EC 4.2.1.17). Catalysed by enoyl-CoA hydratase: OIE67_00810, OIE67_55265.
(23) (S)-Hydroxyhexanoyl-CoA <=> 3-Oxohexanoyl-CoA. Reaction R04748. No gene is listed for this step.
(24) 3-Oxohexanoyl-CoA <=> Butanoyl-CoA + Acetyl-CoA. Acetyl-CoA + Butanoyl-CoA <=> CoA + 3-Oxohexanoyl-CoA (R01177, EC 2.3.1.16, 2.3.1.9). Catalysed by acetyl-CoA C-acetyltransferase: OIE67_00290, OIE67_00540, OIE67_19760, OIE67_36035, OIE67_37740, OIE67_39830, OIE67_42460, OIE67_54125; acetyl-CoA acyltransferase: OIE67_00540, OIE67_07760, OIE67_25990, OIE67_36035, OIE67_42460.
(25) Butanoyl-CoA => Crotonoyl-CoA. Butanoyl-CoA + FAD <=> FADH2 + Crotonoyl-CoA (R01175, EC 1.3.8.7). Catalysed by acyl-CoA dehydrogenase: OIE67_01945, OIE67_05165, OIE67_23730, OIE67_38610.
(26) Crotonoyl-CoA <=> (S)-3-Hydroxybutanoyl-CoA. (S)-3-Hydroxybutanoyl-CoA <=> Crotonoyl-CoA + H2O (R03026, EC 4.2.1.17). Catalysed by enoyl-CoA hydratase: OIE67_00810, OIE67_55265.
(27) (S)-3-Hydroxybutanoyl-CoA <=> Acetoacetyl-CoA. Reaction R01975. No gene is listed for this step.
(28) Acetoacetyl-CoA <=> Acetyl-CoA. 2 Acetyl-CoA <=> CoA + Acetoacetyl-CoA (R00238, EC 2.3.1.16, 2.3.1.9). Catalysed by acetyl-CoA C-acetyltransferase: OIE67_00290, OIE67_00540, OIE67_19760, OIE67_36035, OIE67_37740, OIE67_39830, OIE67_42460, OIE67_54125; acetyl-CoA acyltransferase: OIE67_00540, OIE67_07760, OIE67_25990, OIE67_36035, OIE67_42460.

Further reactions:
* Hexadecanoic acid <=> Palmitoyl-CoA. ATP + Hexadecanoic acid + CoA <=> AMP + Palmitoyl-CoA + Diphosphate (R01280, EC 6.2.1.3). Catalysed by long-chain-fatty-acid---CoA ligase: OIE67_03635, OIE67_06280, OIE67_07200, OIE67_08525, OIE67_20195, OIE67_26600, OIE67_28855, OIE67_39845, OIE67_39920, OIE67_49735, OIE67_51785.
* Glutaryl-CoA => Crotonoyl-CoA. Glutaryl-CoA + FAD <=> FADH2 + Crotonoyl-CoA + CO2 (R02487, EC 1.3.8.6). Catalysed by glutaryl-CoA dehydrogenase: OIE67_33250, OIE67_51145.
* Primary alcohol <=> Aldehyde. Primary alcohol + NAD+ <=> Aldehyde + NADH + H+ (R00623, EC 1.1.1.1). Catalysed by alcohol dehydrogenase: OIE67_04090, OIE67_17450; S-(hydroxymethyl)glutathione dehydrogenase / alcohol dehydrogenase: OIE67_00405, OIE67_17740, OIE67_31635, OIE67_36365; alcohol dehydrogenase, propanol-preferring: OIE67_16350, OIE67_16430, OIE67_26515.
* Aldehyde <=> Fatty acid. Aldehyde + NAD+ + H2O <=> Fatty acid + NADH + H+ (R00631, EC 1.2.1.3). Catalysed by aldehyde dehydrogenase (NAD+): OIE67_01535, OIE67_04545, OIE67_05400, OIE67_17745, OIE67_20795, OIE67_43795, OIE67_51195.
* Oxidized rubredoxin => Reduced rubredoxin. 2 Reduced rubredoxin + NAD+ + H+ <=> 2 Oxidized rubredoxin + NADH (R02000, EC 1.18.1.3). Catalysed by 3-phenylpropionate/trans-cinnamate dioxygenase ferredoxin reductase component: OIE67_28595, OIE67_34315.

Compounds on the reference map, across all species:
CoA; Acetyl-CoA; Aldehyde; Butanoyl-CoA; Palmitoyl-CoA; Fatty acid; Primary alcohol; Acyl-carrier protein; Hexadecanoic acid; Acetoacetyl-CoA; Reduced rubredoxin; Oxidized rubredoxin; Glutarate; Hexadecanal; Glutaryl-CoA; Long-chain fatty acid; 1-Hexadecanol; Crotonoyl-CoA; (S)-3-Hydroxybutanoyl-CoA; Alkane; Lauroyl-CoA; Octanoyl-CoA; Tetradecanoyl-CoA; L-Palmitoylcarnitine; 2-trans-Dodecenoyl-CoA; omega-Hydroxy fatty acid; (R)-3-Hydroxybutanoyl-CoA; alpha-Hydroxy fatty acid; (S)-3-Hydroxyhexadecanoyl-CoA; 3-Oxopalmitoyl-CoA; (S)-3-Hydroxytetradecanoyl-CoA; 3-Oxotetradecanoyl-CoA; (S)-3-Hydroxydodecanoyl-CoA; 3-Oxododecanoyl-CoA; (S)-Hydroxydecanoyl-CoA; 3-Oxodecanoyl-CoA; (S)-3-Hydroxyoctanoyl-CoA; 3-Oxooctanoyl-CoA; (S)-Hydroxyhexanoyl-CoA; 3-Oxohexanoyl-CoA; Hexanoyl-CoA; trans-Hex-2-enoyl-CoA; trans-Hexadec-2-enoyl-CoA; trans-Tetradec-2-enoyl-CoA; Decanoyl-CoA; trans-Dec-2-enoyl-CoA; trans-Oct-2-enoyl-CoA; trans,cis-Lauro-2,6-dienoyl-CoA; cis,cis-3,6-Dodecadienoyl-CoA; Long-chain acyl-[acyl-carrier protein]

Modules complete in this genome:
* beta-Oxidation, acyl-CoA synthesis (M00086)

Related pathways:
* Citrate cycle (TCA cycle); Fatty acid biosynthesis; Glycerolipid metabolism; Glyoxylate and dicarboxylate metabolism; Butanoate metabolism
